Pathway: Sulfur relay system - Acetohalobium arabaticum
KEGG pathway aar04122
Organism: Acetohalobium arabaticum (Prokaryotes > Bacteria > Clostridia > Acetohalobium)
Derived from the reference map by orthology, which does not show that the pathway is active here.
Class: Genetic Information Processing > Folding, sorting and degradation

Ubiquitin and ubiquitin-like proteins (Ubls) are signalling messengers that control many cellular functions, such as cell proliferation, apoptosis, and DNA repair. It is suggested that Ub-protein modification evolved from prokaryotic sulfurtransfer systems. Molybdenum cofactor (Moco) and thiamin are sulfur-containing cofactors whose biosynthesis includes a key sulfur transfer step that uses unique sulfur carrier proteins, MoaD and ThiS. Ubiquitin, MoaD, and ThiS are all structurally related proteins whose C-termini are activated through adenylation by homologous E1-like enzymes. s2T biosynthesis may share similar chemistry with Moco and thiamin synthesis. In Saccharomyces cerevisiae, Urm1 and Uba4 function as part of a ubl protein conjugation system, though they have sequence homology to bacterial sulfur-transfer enzymes and the ability to function in sulfur transfer.

Interactions and regulation (reference wiring, genes placed by orthology):
  Acear_0978 [moaD]/Acear_1486 [moaD]/Acear_1516 [moaD] binds Acear_2064 [moeB].
  Acear_2290 [ynjE] is linked to Acear_0729 [iscS]/Acear_1285 [iscS] (relation type not given).
  Acear_0729 [iscS]/Acear_1285 [iscS] activates Acear_2064 [moeB].
  Acear_0729 [iscS]/Acear_1285 [iscS] activates Acear_1284 [thiI].

Genes:
  Acear_0729: cysteine desulfurase NifS [K04487; EC 2.8.1.7]
  Acear_1285: Cysteine desulfurase [K04487; EC 2.8.1.7]
  Acear_1960: tRNA (5-methylaminomethyl-2-thiouridylate)-methyltransferase [K00566; EC 2.8.1.13]
  Acear_2072: GTP cyclohydrolase subunit MoaA [K03639; EC 4.1.99.22]
  Acear_0978: MoaD family protein [K03636]
  Acear_1486: hypothetical protein [K03636]
  Acear_1516: MoaD family protein [K03636]
  Acear_2290: Rhodanese domain protein [K21028; EC 2.8.1.11]
  Acear_2064: UBA/THIF-type NAD/FAD binding protein [K21029; EC 2.7.7.80]
  Acear_2071: molybdenum cofactor biosynthesis protein C [K03637; EC 4.6.1.17]
  Acear_2070: molybdopterin adenylyltransferase [K03831; EC 2.7.7.75]
  Acear_1284: thiamine biosynthesis/tRNA modification protein ThiI [K03151; EC 2.8.1.4]
  Acear_1570: thiamine biosynthesis protein ThiS [K03154]
